[NiFe] hydrogenase maturation in Roseofilum reptotaenium AO1-A

Class: Protein modification. Proteins placed by automatic annotation (unreviewed entries).

Member. Genes: BI308_17280 (A0A1L9QNX4)
  C-terminal L-cysteinyl-[HypE protein] + carbamoyl phosphate + ATP + H2O = C-terminal S-carboxamide-L-cysteinyl-[HypE protein] + AMP + phosphate + diphosphate + H(+) [RHEA:55636]
